Organism: Paludibaculum fermentans. Proteins placed by automatic annotation (unreviewed entries).

Sub-pathway: lipid IV(A) from (3R)-3-hydroxytetradecanoyl-[acyl-carrier-protein] and UDP-N-acetyl-alpha-D-glucosamine
Step 2 of 6: UDP-3-O-acyl-N-acetylglucosamine deacetylase (EC 3.5.1.108). Genes: lpxC (IRI77_13905, A0A7S7NXG9)
  a UDP-3-O-[(3R)-3-hydroxyacyl]-N-acetyl-alpha-D-glucosamine + H2O = a UDP-3-O-[(3R)-3-hydroxyacyl]-alpha-D-glucosamine + acetate [RHEA:67816]
Step 6 of 6: tetraacyldisaccharide 4'-kinase (EC 2.7.1.130). Genes: lpxK (IRI77_06990, A0A7S7SMA4)
  a lipid A disaccharide + ATP = a lipid IVA + ADP + H(+) [RHEA:67840]

Pathway: lipid IV(A) biosynthesis (glycolipid biosynthesis) in Paludibaculum fermentans.
